Organism: Synergistes jonesii. Proteins placed by automatic annotation (unreviewed entries).

Sub-pathway: 1-deoxy-D-xylulose 5-phosphate from D-glyceraldehyde 3-phosphate and pyruvate
Step 1 of 1: 1-deoxy-D-xylulose-5-phosphate synthase (EC 2.2.1.7). Genes: dxs (EH55_10885, A0A073ILY3)
  D-glyceraldehyde 3-phosphate + pyruvate + H(+) = 1-deoxy-D-xylulose 5-phosphate + CO2 [RHEA:12605]

Pathway: 1-deoxy-D-xylulose 5-phosphate biosynthesis (metabolic intermediate biosynthesis) in Synergistes jonesii.
